Peptidoglycan biosynthesis in Gemmata obscuriglobus

Class: Cell wall biogenesis. Proteins placed by automatic annotation (unreviewed entries).

Member: UDP-N-acetylmuramate dehydrogenase (EC 1.3.1.98). Genes: murB (C1280_13855, A0A2Z3GX54)
  UDP-N-acetyl-alpha-D-muramate + NADP(+) = UDP-N-acetyl-3-O-(1-carboxyvinyl)-alpha-D-glucosamine + NADPH + H(+) [RHEA:12248]
